(R)-mevalonate biosynthesis in Danionella cerebrum

Class: Metabolic intermediate biosynthesis. Proteins placed by automatic annotation (unreviewed entries).

Sub-pathway: (R)-mevalonate from acetyl-CoA
Step 2 of 3: hydroxymethylglutaryl-CoA synthase (EC 2.3.3.10). Genes: DNTS_002851 (A0A553PEM8)
  acetoacetyl-CoA + acetyl-CoA + H2O = (3S)-3-hydroxy-3-methylglutaryl-CoA + CoA + H(+) [RHEA:10188]
Step 3 of 3: hydroxymethylglutaryl-CoA reductase (NADPH) (EC 1.1.1.34). Genes: DNTS_033274 (A0A553RJN4)
  (R)-mevalonate + 2 NADP(+) + CoA = (3S)-3-hydroxy-3-methylglutaryl-CoA + 2 NADPH + 2 H(+) [RHEA:15989]
